AGORA2 Bacteroides barnesiae DSM 18169 JCM 13652: Thiamine metabolism
Organism: Bacteroides barnesiae DSM 18169 JCM 13652
7 reactions and 7 genes.

1. 4-amino-5-hydroxymethyl-2-methylpyrimidine synthetase
   5-amino-1-(5-phospho-D-ribosyl)imidazole + H2O -> 4-Amino-5-hydroxymethyl-2-methylpyrimidine + glycolaldehyde + 0.5 O2 + phosphate  (cytosol)
   Genes: thiC

2. hydroxymethylpyrimidine kinase (ATP), EC 2.7.1.49
   4-Amino-5-hydroxymethyl-2-methylpyrimidine + ATP -> 4-Amino-2-methyl-5-phosphomethylpyrimidine + ADP + H+  (cytosol)
   Genes: thiD

3. phosphomethylpyrimidine kinase, EC 2.7.4.7
   4-Amino-2-methyl-5-phosphomethylpyrimidine + ATP -> 2-Methyl-4-amino-5-hydroxymethylpyrimidine diphosphate + ADP  (cytosol)
   Genes: thiD

4. thiamine-phosphate diphosphorylase, EC 2.5.1.3
   2-Methyl-4-amino-5-hydroxymethylpyrimidine diphosphate + 4-Methyl-5-(2-phosphoethyl)-thiazole + H+ -> Diphosphate + Thiamin monophosphate  (cytosol)
   Genes: C510_RS0108155

5. thiamine-phosphate kinase, EC 2.7.4.16
   ATP + Thiamin monophosphate -> ADP + Thiamine diphosphate  (cytosol)
   Genes: thiL

6. 4-amino-2-methyl-5-phosphomethylpyrimidine synthetase
   5-amino-1-(5-phospho-D-ribosyl)imidazole + H2O + NAD+ -> 4-Amino-2-methyl-5-phosphomethylpyrimidine + 2 Formate + 3 H+ + NADH  (cytosol)

7. thiazole phosphate synthesis
   ATP + L-cysteine + 1-deoxy-D-xylulose 5-phosphate + L-tyrosine -> 4-Hydroxy-benzyl alcohol + 4-Methyl-5-(2-phosphoethyl)-thiazole + L-alanine + AMP + CO2 + H2O + H+ + Diphosphate  (cytosol)
   Genes: C510_RS0108180 and unknown gene and thiS and unknown genes and C510_RS0108160